Organism: Pelobacter propionicus DSM 2379. Proteins placed by automatic annotation (unreviewed entries).

Sub-pathway: UDP-alpha-D-glucuronate from UDP-alpha-D-glucose
Step 1 of 1: UDP-glucose 6-dehydrogenase (EC 1.1.1.22). Genes: Ppro_1022 (A1AMS8)
  UDP-alpha-D-glucose + 2 NAD(+) + H2O = UDP-alpha-D-glucuronate + 2 NADH + 3 H(+) [RHEA:23596]

Pathway: UDP-alpha-D-glucuronate biosynthesis (nucleotide-sugar biosynthesis) in Pelobacter propionicus DSM 2379.
